Pathway: Linoleic acid metabolism - Gavia stellata (red-throated loon)
KEGG pathway gste00591
Organism: Gavia stellata (red-throated loon) (Eukaryotes > Animals > Birds > other Neoaves)
Genes are placed on KEGG's reference pathway by orthology. The organism may not use every step.
Only part of this genome's gene assignments is listed here.
Class: Metabolism > Lipid metabolism

Reactions
Phosphatidylcholine => Linoleate. Phosphatidylcholine + H2O <=> 1-Acyl-sn-glycero-3-phosphocholine + Linoleate (R07064, EC 3.1.1.4). Catalysed by secretory phospholipase A2: PLA2G12A (104250493), PLA2G10 (104252560), PLA2G1B (104255641), 104257456, 104257457, 104259891, PLA2G2E (104260015), PLA2G12B (104260467); cytosolic phospholipase A2: 104253439, 104257326, PLA2G4F (104257334), 104257345, 104257355; calcium-independent phospholipase A2: PLA2G6 (104256431).
Linoleate => 9(10)-EpOME. Linoleate + Oxygen + NADPH + H+ <=> 9(10)-EpOME + NADP+ + H2O (R07055, EC 1.14.14.1). Catalysed by cytochrome P450 family 2 subfamily C: 104260632, 104264065; cytochrome P450 family 3 subfamily A: 104254938, 104259688.
Linoleate => 12(13)-EpOME. Linoleate + Oxygen + NADPH + H+ <=> 12(13)-EpOME + NADP+ + H2O (R07056, EC 1.14.14.1). Catalysed by cytochrome P450 family 2 subfamily C: 104260632, 104264065; cytochrome P450 family 3 subfamily A: 104254938, 104259688.
